Nitrate reduction (assimilation) in Bacteroides faecium

Class: Nitrogen metabolism. Proteins placed by automatic annotation (unreviewed entries).

Member: nitrite reductase (cytochrome; ammonia-forming) (EC 1.7.2.2). Genes: nrfA (BacF7301_21820, A0A6H0KT34), nrfA (BacF7301_21980, A0A6H0KTI2)
  6 Fe(III)-[cytochrome c] + NH4(+) + 2 H2O = 6 Fe(II)-[cytochrome c] + nitrite + 8 H(+) [RHEA:13089]
